# Lysine degradation - Thalassotalea nanhaiensis
KEGG pathway tnn00310
Organism: Thalassotalea nanhaiensis (Prokaryotes > Bacteria > other Gammaproteobacteria > Thalassotalea)
Derived from the reference map by orthology, which does not show that the pathway is active here.
Only part of this genome's gene assignments is listed here.
Class: Metabolism > Amino acid metabolism

Reactions
- 5-Aminopentanoate <=> 5-Oxopentanoate. 5-Aminopentanoate + 2-Oxoglutarate <=> 5-Oxopentanoate + L-Glutamate (R02274, EC 2.6.1.48). Catalysed by 4-aminobutyrate aminotransferase / (S)-3-amino-2-methylpropionate transaminase / 5-aminovalerate transaminase: gabT (RI845_01685).
- Glutaryl-CoA => Crotonoyl-CoA. Glutaryl-CoA + Electron-transferring flavoprotein <=> Crotonoyl-CoA + Reduced electron-transferring flavoprotein + CO2 (R02488, EC 1.3.8.6). Catalysed by glutaryl-CoA dehydrogenase: RI845_14660.
- Crotonoyl-CoA => (S)-3-Hydroxybutanoyl-CoA. (S)-3-Hydroxybutanoyl-CoA <=> Crotonoyl-CoA + H2O (R03026, EC 4.2.1.17). Catalysed by 3-hydroxyacyl-CoA dehydrogenase / enoyl-CoA hydratase / 3-hydroxybutyryl-CoA epimerase: fadJ (RI845_05335); 3-hydroxyacyl-CoA dehydrogenase / enoyl-CoA hydratase / 3-hydroxybutyryl-CoA epimerase / enoyl-CoA isomerase: fadB (RI845_03605).
- (S)-3-Hydroxybutanoyl-CoA <=> Acetoacetyl-CoA. (S)-3-Hydroxybutanoyl-CoA + NAD+ <=> Acetoacetyl-CoA + NADH + H+ (R01975, EC 1.1.1.35). Catalysed by 3-hydroxyacyl-CoA dehydrogenase / enoyl-CoA hydratase / 3-hydroxybutyryl-CoA epimerase: fadJ; 3-hydroxyacyl-CoA dehydrogenase / enoyl-CoA hydratase / 3-hydroxybutyryl-CoA epimerase / enoyl-CoA isomerase: fadB.
- Acetoacetyl-CoA => Acetyl-CoA. 2 Acetyl-CoA <=> CoA + Acetoacetyl-CoA (R00238, EC 2.3.1.9). Catalysed by acetyl-CoA C-acetyltransferase: RI845_06995.
- [Dihydrolipoyllysine-residue succinyltransferase] S-glutaryldihydrolipoyllysine => Glutaryl-CoA. Glutaryl-CoA + Enzyme N6-(dihydrolipoyl)lysine <=> CoA + [Dihydrolipoyllysine-residue succinyltransferase] S-glutaryldihydrolipoyllysine (R02571, EC 2.3.1.61). Catalysed by 2-oxoglutarate dehydrogenase E2 component (dihydrolipoamide succinyltransferase): odhB (RI845_08455).
- Enzyme N6-(dihydrolipoyl)lysine => Enzyme N6-(lipoyl)lysine. Enzyme N6-(dihydrolipoyl)lysine + NAD+ <=> Enzyme N6-(lipoyl)lysine + NADH + H+ (R07618, EC 1.8.1.4). Catalysed by dihydrolipoyl dehydrogenase: lpdA (RI845_16135).
- D-Lysine <=> 6-Amino-2-oxohexanoate. D-Lysine + 2-Oxo acid <=> 6-Amino-2-oxohexanoate + D-Amino acid (R02851, EC 2.6.1.21). Catalysed by D-alanine transaminase: dat (RI845_05410).
- 4-Trimethylammoniobutanal => 4-Trimethylammoniobutanoate. 4-Trimethylammoniobutanal + NAD+ + H2O <=> 4-Trimethylammoniobutanoate + NADH + H+ (R03283, EC 1.2.1.3). Catalysed by aldehyde dehydrogenase (NAD+): RI845_13055.
